Ascorbate and aldarate metabolism - Cyanobacterium sp. HL-69
KEGG pathway cyl00053
Organism: Cyanobacterium sp. HL-69 (Prokaryotes > Bacteria > Cyanobacteriota > Cyanobacterium)
Projected from a reference pathway through KEGG orthologs, so not all of it need apply to this organism.
Class: Metabolism > Carbohydrate metabolism

Reactions
UDP-glucose => UDP-glucuronate. UDP-glucose + H2O + 2 NAD+ <=> UDP-glucuronate + 2 NADH + 2 H+ (R00286, EC 1.1.1.22). Catalysed by UDPglucose 6-dehydrogenase: ugd (AA637_05640).
D-Glucuronolactone <=> D-Glucarate. D-Glucuronolactone + NAD+ + 2 H2O <=> D-Glucarate + NADH + H+ (R02957, EC 1.2.1.3). Catalysed by aldehyde dehydrogenase (NAD+): AA637_00960.
2,5-Dioxopentanoate <=> 2-Oxoglutarate. 2,5-Dioxopentanoate + NADP+ + H2O <=> 2-Oxoglutarate + NADPH + H+ (R00264, EC 1.2.1.3). Catalysed by aldehyde dehydrogenase (NAD+): AA637_00960.
